MapMan bin: Protein translocation > nucleus > nucleocytoplasmic transport > cargo receptor activities > import karyopherin (IMB2)
Species: Medicago truncatula
Database: MapMan bin assignment (PLAZA 5.0)
Identifier: 23.5.1.2.3
Parent bin: Protein translocation > nucleus > nucleocytoplasmic transport > cargo receptor activities

Genes assigned to this bin (1):
- Medtr1g112920
